AGORA2 Eggerthella sp 1 3 56FAA: genome-scale metabolic model of Eggerthella sp 1 3 56FAA (version 2.01)
AGORA2 reconstructs the metabolism of human-associated microbes: drafts from KBase/ModelSEED refined with the DEMETER pipeline (Heinken et al. 2023, PMID 36658342).

The model has 1022 reactions, 964 metabolites and 740 genes. Metabolites by compartment: cytosol 845, extracellular space 119.

Subsystems (reactions, genes):
- Exchange/demand reaction: 131, 103
- Glycerophospholipid metabolism: 130, 15
- Transport, extracellular: 112, 73
- Fatty acid synthesis: 99, 15
- Nucleotide interconversion: 56, 26
- Cell wall biosynthesis: 49, 32
- Bile acid metabolism: 33, 14
- Valine, leucine, and isoleucine metabolism: 23, 15
- Glycolysis/gluconeogenesis: 20, 18
- Reactions with no subsystem: 19, 79
- Peptide metabolism: 18, 4
- Citric acid cycle: 16, 39
- Terpenoid backbone biosynthesis: 16, 10
- Folate metabolism: 16, 10
- Pyruvate metabolism: 14, 15
- Arginine and proline metabolism: 14, 21
- Aminosugar metabolism: 13, 17
- Thiamine metabolism: 12, 20
- Ubiquinone and other terpenoid-quinone biosynthesis: 12, 10
- Glycine, serine, alanine, and threonine metabolism: 12, 13
- Histidine metabolism: 12, 11
- CoA synthesis: 11, 10
- Phenylalanine metabolism: 11, 12
- Purine synthesis: 10, 10
- Methionine and cysteine metabolism: 10, 13
- Pyrimidine synthesis: 9, 15
- NAD metabolism: 9, 8
- Purine catabolism: 8, 4
- Glutamate metabolism: 8, 7
- Pentose phosphate pathway: 8, 8
- Vitamin B6 metabolism: 7, 10
- Alanine and aspartate metabolism: 7, 10
- Lysine metabolism: 6, 8
- Wood-Ljungdahl Pathway: 6, 0
- Pyrimidine catabolism: 6, 2
- Tyrosine metabolism: 5, 6
- Urea cycle: 5, 7
- Fatty acid oxidation: 4, 4
- Drug metabolism: 4, 4
- Vitamin B12 metabolism: 4, 3
- Glyoxylate and dicarboxylate metabolism: 4, 22
- Vitamin B2 metabolism: 4, 3
- Unassigned: 4, 3
- Pentose and glucuronate interconversions: 3, 6
- Propanoate metabolism: 3, 4
- Cholesterol metabolism: 3, 2
- Fructose and mannose metabolism: 3, 3
- Nucleotide salvage pathway: 3, 3
- Sulfur metabolism: 3, 9
- Beta-alanine metabolism: 2, 1
- Glutathione metabolism: 2, 5
- Biotin metabolism: 2, 4
- Others: 2, 3
- Nucleotide sugar metabolism: 2, 2
- Galactose metabolism: 2, 3
- ROS detoxification: 2, 2
- Starch and sucrose metabolism: 2, 1
- Butanoate metabolism: 1, 2
- Benzoate degradation: 1, 1
- Heme synthesis: 1, 1
- tRNA Charging: 1, 1
- Tetrahydrobiopterin metabolism: 1, 1
- Miscellaneous: 1, 1
- Inositol phosphate metabolism: 1, 1
- Oxidative phosphorylation: 1, 1
- Selenoamino acid metabolism: 1, 2
- Lipopolysaccharide biosynthesis: 1, 1
- Tryptophan metabolism: 1, 1

Biomass reaction biomass525: 0.0078094 acyl carrier protein + 0.092476 Peptidoglycan polymer (n subunits) + 0.50006 L-alanine + 0.0078094 S-Adenosyl-L-methionine + 0.28827 L-arginine + 0.23468 L-asparagine + 0.23468 L-aspartate + 40.1701 ATP + 0.0078094 calcium(2+) + 0.0078094 Chloride + 0.0078094 Coenzyme A + 0.0078094 Co2+ + 0.12988 CTP + 0.0078094 Cu2+ + 0.08898 L-cysteine + 0.011747 dATP + 0.011747 dCTP + 0.011747 dGTP + DNA replication + 0.011747 dTTP + 0.0078094 Flavin adenine dinucleotide oxidized + 0.0078094 Fe2+ + 0.0078094 Fe3+ + 0.25601 L-glutamine + 0.25601 L-glutamate + 0.5958 Glycine + 0.001806 glycerol teichoic acid (n=45), linked, unsubstituted + 0.001806 glycerol teichoic acid (n=45), linked, D-ala substituted + 0.001806 glycerol teichoic acid (n=45), linked, glucose substituted + 0.2091 GTP + 34.7965 Water + 0.092623 L-histidine + 0.28255 L-isoleucine + 0.0078094 potassium + 0.43866 L-leucine + 0.33355 L-lysine + 0.14934 L-methionine + 0.0078094 magnesium + 0.0078094 Mn2+ + 0.0078094 Nicotinamide adenine dinucleotide + 0.0078094 Nicotinamide adenine dinucleotide phosphate + 0.18056 L-phenylalanine + 0.21543 L-proline + Protein biosynthesis + 0.0078094 Pyridoxal 5-phosphate + 0.0078094 Riboflavin + RNA transcription + 0.2097 L-serine + 0.0078094 sulfate + 0.001885 minor teichoic acid (acetylgalactosamine glucose phosphate, n=30) + 0.001806 teichuronic acid (GlcA + GalNac, 45 repeating unit) + 0.24665 L-threonine + 0.055157 L-tryptophan + 0.13425 L-tyrosine + 0.092476 Undecaprenyl diphosphate + 0.001806 UDP-D-glucuronate + 0.14027 UTP + 0.4116 L-valine + 0.0078094 Zinc => 0.092476 Peptidoglycan polymer (n-1 subunits) + 40 ADP + 0.0078094 apoprotein + Produced biomass + 40 proton + 39.9922 hydrogenphosphate + 0.6024 Diphosphate